Pathway: beta-Lactam resistance - Treponema medium
KEGG pathway tmed01501
Organism: Treponema medium (Prokaryotes > Bacteria > Spirochaetota > Treponema)
The steps and any description are KEGG's general ones. This genome's genes are matched to them by orthology.
Class: Human Diseases > Drug resistance: antimicrobial

Interactions and regulation (reference wiring, genes placed by orthology):
- beta-Lactam antibiotics inhibits DWB79_09185 [mrcA], mrdA, DWB79_06235 [ftsI] and the complex of DWB79_05555 [acrA] + DWB79_05545 [tolC].
- beta-Lactam antibiotics indirectly activates oppB group (oppB, DWB79_06425 [oppA], DWB79_10125 [oppA], DWB79_06435 [oppC], DWB79_06440 [oppD], DWB79_06445 [oppF], DWB79_10905 [oppF]).
- oppB group indirectly activates DWB79_01895 [nagZ]/DWB79_04680 [nagZ]/DWB79_10245 [nagZ].

Genes:
- DWB79_01895: glycoside hydrolase family 3 protein [K01207; EC 3.2.1.52]
- DWB79_04680: glycoside hydrolase family 3 protein [K01207; EC 3.2.1.52]
- DWB79_10245: glycosyl hydrolase family 3 [K01207; EC 3.2.1.52]
- DWB79_06425: peptide ABC transporter substrate-binding protein [K15580]
- DWB79_10125: peptide ABC transporter substrate-binding protein [K15580]
- oppB (DWB79_06430): oligopeptide ABC transporter permease OppB [K15581]
- DWB79_06435: ABC transporter permease [K15582]
- DWB79_06440: ABC transporter ATP-binding protein [K15583]
- DWB79_06445: ATP-binding cassette domain-containing protein [K10823]
- DWB79_10905: ABC transporter ATP-binding protein [K10823]
- DWB79_05555: efflux RND transporter periplasmic adaptor subunit [K03585]
- DWB79_05545: TolC family protein [K12340]
- DWB79_09185: PBP1A family penicillin-binding protein [K05366; EC 2.4.99.28, 3.4.16.4]
- mrdA (DWB79_11055): penicillin-binding protein 2 [K05515; EC 3.4.16.4]
- DWB79_06235: PASTA domain-containing protein [K03587; EC 3.4.16.4]
